# Carbohydrate metabolism > nucleotide sugar biosynthesis > UDP-D-xylose biosynthesis > UDP-D-glucuronic acid decarboxylase

Organism: Brassica oleracea
Source: MapMan bin assignment (PLAZA 5.0)

Genes assigned to this bin (12):
BolC8t51338H, BolC4t27321H, BolC4t23745H, BolC8t51341H, BolC8t50488H, BolC2t07360H, BolC1t03280H, BolC4t28773H, BolC6t38011H, BolC3t13832H, BolC4t25475H, BolC4t24575H

Identifier: 3.13.5.1
Parent bin: Carbohydrate metabolism > nucleotide sugar biosynthesis > UDP-D-xylose biosynthesis
